Organism: Pseudomonas prosekii. Proteins placed by automatic annotation (unreviewed entries).

Member: ribonucleoside-diphosphate reductase (EC 1.17.4.1). Genes: CS078_08615 (A0A1H2A4D3), CS078_16525 (A0A3L8CKS2)
  a 2'-deoxyribonucleoside 5'-diphosphate + [thioredoxin]-disulfide + H2O = a ribonucleoside 5'-diphosphate + [thioredoxin]-dithiol [RHEA:23252]

Pathway: DNA replication (genetic information processing) in Pseudomonas prosekii.
